L-proline biosynthesis in Sporormia fimetaria CBS 119925

Class: Amino-acid biosynthesis. Proteins placed by automatic annotation (unreviewed entries).

Sub-pathway: L-glutamate 5-semialdehyde from L-glutamate
Step 2 of 2: glutamate-5-semialdehyde dehydrogenase (EC 1.2.1.41). Genes: M011DRAFT_526630 (A0A6A6VCR3)
  L-glutamate 5-semialdehyde + phosphate + NADP(+) = L-glutamyl 5-phosphate + NADPH + H(+) [RHEA:19541]

Sub-pathway: L-glutamate 5-semialdehyde from L-ornithine
Step 1 of 1: ornithine aminotransferase (EC 2.6.1.13). Genes: M011DRAFT_465566 (A0A6A6VL27)
  a 2-oxocarboxylate + L-ornithine = L-glutamate 5-semialdehyde + an L-alpha-amino acid [RHEA:13877]

Sub-pathway: L-proline from L-glutamate 5-semialdehyde
Step 1 of 1: pyrroline-5-carboxylate reductase (EC 1.5.1.2). Genes: M011DRAFT_523162 (A0A6A6VKE8)
  L-proline + NADP(+) = (S)-1-pyrroline-5-carboxylate + NADPH + 2 H(+) [RHEA:14109]
